Organism: Mycobacterium kyorinense. Proteins placed by automatic annotation (unreviewed entries).

Sub-pathway: 2-amino-4-hydroxy-6-hydroxymethyl-7,8-dihydropteridine diphosphate from 7,8-dihydroneopterin triphosphate
Step 3 of 4: dihydroneopterin aldolase (EC 4.1.2.25); 7,8-dihydroneopterin oxygenase (EC 1.13.11.81). Genes: AWC14_22390 (A0A1X1YDA6)
  7,8-dihydroneopterin = 6-hydroxymethyl-7,8-dihydropterin + glycolaldehyde [RHEA:10540]
  7,8-dihydroneopterin + O2 = 7,8-dihydroxanthopterin + glycolaldehyde + formate + H(+) [RHEA:45332]
Step 4 of 4: 2-amino-4-hydroxy-6-hydroxymethyldihydropteridine diphosphokinase (EC 2.7.6.3). Genes: AWC14_22385 (A0A1X1YD82)
  6-hydroxymethyl-7,8-dihydropterin + ATP = (7,8-dihydropterin-6-yl)methyl diphosphate + AMP + H(+) [RHEA:11412]

Sub-pathway: 5,6,7,8-tetrahydrofolate from 7,8-dihydrofolate
Step 1 of 1: dihydrofolate reductase (EC 1.5.1.3). Genes: AWC14_04300 (A0A1X1XZK5)
  (6S)-5,6,7,8-tetrahydrofolate + NADP(+) = 7,8-dihydrofolate + NADPH + H(+) [RHEA:15009]

Pathway: tetrahydrofolate biosynthesis (cofactor biosynthesis) in Mycobacterium kyorinense.
